Organism: Secale cereale
Source: MapMan bin assignment (PLAZA 5.0)

Genes assigned to this bin (39):
GWHGASIY008662, GWHGASIY000938, GWHGASIY019232, GWHGASIY026349, GWHGASIY008298, GWHGASIY019935, GWHGASIY014229, GWHGASIY038929, GWHGASIY016017, GWHGASIY016018, GWHGASIY001005, GWHGASIY004344, GWHGASIY001004, GWHGASIY001757, GWHGASIY006545, GWHGASIY014231, GWHGASIY006393, GWHGASIY007132, GWHGASIY025497, GWHGASIY031263, GWHGASIY028147, GWHGASIY017373, GWHGASIY001006, GWHGASIY040154, GWHGASIY026348,
GWHGASIY008140, GWHGASIY031439, GWHGASIY040158, GWHGASIY024618, GWHGASIY008079, GWHGASIY019329, GWHGASIY019295, GWHGASIY030607, GWHGASIY040207, GWHGASIY000942, GWHGASIY016424, GWHGASIY000943, GWHGASIY010477, GWHGASIY003887

MapMan bin: Multi-process regulation > calcium-dependent signalling > CBL-CIPK calcium sensor and kinase complex > CBL-dependent protein kinase (CIPK)
Identifier: 27.7.6.2
Parent bin: Multi-process regulation > calcium-dependent signalling > CBL-CIPK calcium sensor and kinase complex
